Fatty acids biosynthesis in Candidatus Methanomassiliicoccus intestinalis Issoire-Mx1

Genome GCF_000404225.1 (Thermoplasmatota); 2 of 15 orthologous groups present.

- FabG, 3-oxoacyl-[acyl-carrier-protein] reductase (COG1028; EC 1.1.1.100): H729_RS03235 (WP_020448571.1, 252 aa)
- PaaJ, Acetyl-CoA acetyltransferase (COG0183; EC 2.3.1.9): H729_RS07325 (WP_020449372.1, 389 aa), H729_RS09220 (WP_020449740.1, 392 aa)
Not found in this genome: AccA (COG0825), AccB (COG0511), AccC (COG0439), AccD (COG0777), FabD (COG0331), FabH (COG0332), FabA (COG0764), FabI (COG0623), FabB (COG0304), FadB (COG1250), CaiD (COG1024), CaiA (COG1960), AcpP (COG0236)
